Oxalate degradation in Pseudoduganella dura

Class: Metabolic intermediate degradation. Proteins placed by automatic annotation (unreviewed entries).

Sub-pathway: CO(2) and formate from oxalate
Step 1 of 2: formyl-CoA transferase (EC 2.8.3.16). Genes: frc (GJV26_10790, A0A6I3XH20), frc (GJV26_10840, A0A6I3XH30)
  formyl-CoA + oxalate = oxalyl-CoA + formate [RHEA:16545]
